A KEGG organism pathway
Organism: Protobothrops mucrosquamatus (Taiwan habu) (Eukaryotes > Animals > Reptiles > Squamata)
Genes are placed on KEGG's reference pathway by orthology. The organism may not use every step.

[Reactions]
  Ammonia => Carbamoyl phosphate. 2 ATP + Ammonia + CO2 + H2O <=> 2 ADP + Orthophosphate + Carbamoyl phosphate (R00149, EC 6.3.4.16). Catalysed by carbamoyl-phosphate synthase (ammonia): CPS1 (107301875).
  Ammonia => L-Glutamine. ATP + L-Glutamate + Ammonia <=> ADP + Orthophosphate + L-Glutamine (R00253, EC 6.3.1.2). Catalysed by glutamine synthetase: GLUL (107284992), 107300203.
  CO2 => HCO3-. HCO3- + H+ <=> CO2 + H2O (R10092, EC 4.2.1.1). Catalysed by carbonic anhydrase: CA12 (107283168), CA6 (107292344), CA5A (107292887), 107294437; carbonic anhydrase 2: CA2 (107294436), 107301657; carbonic anhydrase 4: 107299378.

Name of this pathway: Nitrogen metabolism - Protobothrops mucrosquamatus (Taiwan habu)
KEGG pathway pmur00910
Class: Metabolism > Energy metabolism
